# EPHA8
Organism: Gallus gallus

Ligands in cell-cell communication lists:
1. EFNA2 (Ephrin-A2): listed by ConnectomeDB2025; inferred from the human pair; PMID 22568954
2. EFNA5 (Ephrin-A5): listed by ConnectomeDB2025; inferred from the human pair; PMID 11416136, 22568954